Protein homeostasis > ubiquitin-proteasome system > ubiquitin-fold protein conjugation > Cullin-based ubiquitylation complexes > SKP1-CUL1-FBX (SCF) E3 ubiquitin ligase complexes > F-BOX substrate adaptor activities > substrate adaptor (RAE-like)
Citrus clementina, MapMan bin assignment (PLAZA 5.0)

Identifier: 19.2.2.8.1.4.4
Parent bin: Protein homeostasis > ubiquitin-proteasome system > ubiquitin-fold protein conjugation > Cullin-based ubiquitylation complexes > SKP1-CUL1-FBX (SCF) E3 ubiquitin ligase complexes > F-BOX substrate adaptor activities

Genes assigned to this bin (3):
- LOC18039556 (F-box/LRR-repeat protein 3)
- LOC18040838 (F-box/LRR-repeat protein 3)
- LOC18041737 (F-box/LRR-repeat protein 3)
